(R)-mevalonate biosynthesis in Cimex lectularius

Class: Metabolic intermediate biosynthesis. Proteins placed by automatic annotation (unreviewed entries).

Sub-pathway: (R)-mevalonate from acetyl-CoA
Step 2 of 3: hydroxymethylglutaryl-CoA synthase (EC 2.3.3.10). Genes: LOC106663707 (A0A8I6RG22)
  acetoacetyl-CoA + acetyl-CoA + H2O = (3S)-3-hydroxy-3-methylglutaryl-CoA + CoA + H(+) [RHEA:10188]
Step 3 of 3: hydroxymethylglutaryl-CoA reductase (NADPH) (EC 1.1.1.34). Genes: 106662464 (A0A8I6RDZ4), LOC106665424 (A0A8I6ST22)
  (R)-mevalonate + 2 NADP(+) + CoA = (3S)-3-hydroxy-3-methylglutaryl-CoA + 2 NADPH + 2 H(+) [RHEA:15989]
